Two-component system - Spiroplasma chinense
KEGG pathway schi02020
Organism: Spiroplasma chinense (Prokaryotes > Bacteria > Mycoplasmatota > Spiroplasma)
The steps and any description are KEGG's general ones. This genome's genes are matched to them by orthology.
Class: Environmental Information Processing > Signal transduction

## Genes
  pstS (SCHIN_v1c09750): phosphate transport system substrate-binding protein [K02040]
  dnaA (SCHIN_v1c00010): chromosomal replication initiator protein [K02313]
  citC (SCHIN_v1c02390): [citrate (pro-3S)-lyase] ligase [K01910; EC 6.2.1.22]
  citD (SCHIN_v1c02350): citrate lyase subunit gamma [K01646]
  citE (SCHIN_v1c02360): citrate lyase subunit beta [K01644; EC 4.1.3.34]
  citF (SCHIN_v1c02370): citrate lyase subunit alpha [K01643; EC 2.8.3.10]
  citG (SCHIN_v1c02400): triphosphoribosyl-dephospho-CoA synthase [K05966; EC 2.4.2.52]
  maeA (SCHIN_v1c06450): malate dehydrogenase [K00027; EC 1.1.1.38]
